Inositol phosphate metabolism - Microbulbifer pacificus
KEGG pathway mpaf00562
Organism: Microbulbifer pacificus (Prokaryotes > Bacteria > other Gammaproteobacteria > Microbulbifer)
Derived from the reference map by orthology, which does not show that the pathway is active here.
Class: Metabolism > Carbohydrate metabolism

Reactions
1D-myo-Inositol 3-phosphate => myo-Inositol. 1D-myo-Inositol 3-phosphate + H2O <=> myo-Inositol + Orthophosphate (R01187, EC 3.1.3.25). Catalysed by myo-inositol-1(or 4)-monophosphatase: R5R33_04625.
Inositol 1-phosphate => myo-Inositol. Inositol 1-phosphate + H2O <=> myo-Inositol + Orthophosphate (R01185, EC 3.1.3.25). Catalysed by myo-inositol-1(or 4)-monophosphatase: R5R33_04625.
3-Oxopropanoate => Acetyl-CoA. 3-Oxopropanoate + CoA + NAD+ <=> Acetyl-CoA + CO2 + NADH + H+ (R00705, EC 1.2.1.18, 1.2.1.27). Catalysed by malonate-semialdehyde dehydrogenase (acetylating) / methylmalonate-semialdehyde dehydrogenase: R5R33_11620.
3-Oxopropanoate => Acetyl-CoA. 3-Oxopropanoate + CoA + NADP+ <=> Acetyl-CoA + CO2 + NADPH + H+ (R00706, EC 1.2.1.18). Catalysed by malonate-semialdehyde dehydrogenase (acetylating) / methylmalonate-semialdehyde dehydrogenase: R5R33_11620.
Glycerone phosphate => D-Glyceraldehyde 3-phosphate. D-Glyceraldehyde 3-phosphate <=> Glycerone phosphate (R01015, EC 5.3.1.1). Catalysed by triosephosphate isomerase (TIM): tpiA (R5R33_13280).
myo-Inositol 4-phosphate => myo-Inositol. myo-Inositol 4-phosphate + H2O <=> myo-Inositol + Orthophosphate (R01186, EC 3.1.3.25). Catalysed by myo-inositol-1(or 4)-monophosphatase: R5R33_04625.
Phytic acid => D-myo-Inositol 1,2,4,5,6-pentakisphosphate. Phytic acid + H2O <=> D-myo-Inositol 1,2,4,5,6-pentakisphosphate + Orthophosphate (R03371, EC 3.1.3.8). Catalysed by 3-phytase: R5R33_06560.
